Amino acid metabolism > biosynthesis > serine family
Secale cereale, MapMan bin assignment (PLAZA 5.0)

Identifier: 4.1.4
Parent bin: Amino acid metabolism > biosynthesis
Child terms with annotated genes: Amino acid metabolism > biosynthesis > serine family > non-photorespiratory serine (8); Amino acid metabolism > biosynthesis > serine family > cysteine (7); Amino acid metabolism > biosynthesis > serine family > glycine (3)

Amino acid metabolism > biosynthesis > serine family > non-photorespiratory serine (8):
- GWHGASIY002913
- GWHGASIY043172
- GWHGASIY007119
- GWHGASIY037870
- GWHGASIY007120
- GWHGASIY021098
- GWHGASIY005744
- GWHGASIY011233

Amino acid metabolism > biosynthesis > serine family > cysteine (7):
GWHGASIY029411, GWHGASIY013443, GWHGASIY025835, GWHGASIY015934, GWHGASIY037978, GWHGASIY004694, GWHGASIY043629

Amino acid metabolism > biosynthesis > serine family > glycine (3):
- GWHGASIY002874
- GWHGASIY011353
- GWHGASIY016870
